One subsystem of Path2Models BMID000000140908, a genome-scale metabolic model of Vibrio sp. EJY3: 2 reactions and 2 genes.
The model assigns no subsystems; reactions are grouped by the KEGG pathway of their KEGG reaction, so a group may be only a fragment of its pathway. Arrows are two-way because the pipeline did not curate directions.

1. (N-Acetylneuraminyl)-galactosylglucosylceramide N-acetylgalactosaminyltransferase, EC 2.4.1.165, 2.4.1.92
   H(+) + UDP + beta-D-GalNAc-(1->4)-[alpha-Neu5Ac-(2->3)]-beta-D-Gal-(1->4)-beta-D-Glc-(1<->1')-Cer <-> UDP-N-acetyl-alpha-D-galactosamine + alpha-N-acetylneuraminyl-(2->3)-alpha-D-galactosyl-(1->4)-beta-D-glucosyl-(1<->1)-ceramide  (intracellular)
   Genes: VEJY3_08535 or VEJY3_12850

2. N-Acetyl-D-galactosaminyl-(N-acetylneuraminyl)-D-galactosyl-D- glucosylceramide N-acetylhexosaminohydrolase, EC 3.2.1.52
   H2O + beta-D-GalNAc-(1->4)-[alpha-Neu5Ac-(2->3)]-beta-D-Gal-(1->4)-beta-D-Glc-(1<->1')-Cer <-> N-acetyl-D-galactosamine + alpha-N-acetylneuraminyl-(2->3)-alpha-D-galactosyl-(1->4)-beta-D-glucosyl-(1<->1)-ceramide  (intracellular)
   Genes: VEJY3_08535 or VEJY3_12850

Genes: VEJY3_08535, VEJY3_12850

Subsystem: Glycosphingolipid biosynthesis - ganglio series